1700123O20Rik
Organism: Mus musculus (translated from human by orthology)
Identifier: Q9JJ93
Protein name: Uncharacterized protein C14orf119 homolog

Regulation collected from pathway and interaction resources:
Binding partners, no direction known: Actn1 [HINT, HuRI, IntAct; PMID 35271311, 32296183]; Stn1 [HuRI, IntAct; PMID 32296183]